L-lysine biosynthesis via DAP pathway in Leptospira ryugenii

Class: Amino-acid biosynthesis. Proteins placed by automatic annotation (unreviewed entries).

Sub-pathway: (S)-tetrahydrodipicolinate from L-aspartate
Step 1 of 4: aspartate kinase (EC 2.7.2.4). Genes: lysC (LPTSP4_26950, A0A2P2E2N6)
  L-aspartate + ATP = 4-phospho-L-aspartate + ADP [RHEA:23776]
Step 3 of 4: 4-hydroxy-tetrahydrodipicolinate synthase (EC 4.3.3.7). Genes: dapA (LPTSP4_21490, A0A2P2E158)
  L-aspartate 4-semialdehyde + pyruvate = (2S,4S)-4-hydroxy-2,3,4,5-tetrahydrodipicolinate + H2O + H(+) [RHEA:34171]
Step 4 of 4: 4-hydroxy-tetrahydrodipicolinate reductase (EC 1.17.1.8). Genes: dapB (LPTSP4_21480, A0A2P2E176)
  (S)-2,3,4,5-tetrahydrodipicolinate + NADP(+) + H2O = (2S,4S)-4-hydroxy-2,3,4,5-tetrahydrodipicolinate + NADPH + H(+) [RHEA:35331]
  (S)-2,3,4,5-tetrahydrodipicolinate + NAD(+) + H2O = (2S,4S)-4-hydroxy-2,3,4,5-tetrahydrodipicolinate + NADH + H(+) [RHEA:35323]

Sub-pathway: LL-2,6-diaminopimelate from (S)-tetrahydrodipicolinate (aminotransferase route)
Step 1 of 1: LL-diaminopimelate aminotransferase (EC 2.6.1.83). Genes: dapL (LPTSP4_13240, A0A2P2DYV4)
  (2S,6S)-2,6-diaminopimelate + 2-oxoglutarate = (S)-2,3,4,5-tetrahydrodipicolinate + L-glutamate + H2O + H(+) [RHEA:23988]

Sub-pathway: DL-2,6-diaminopimelate from LL-2,6-diaminopimelate
Step 1 of 1: diaminopimelate epimerase (EC 5.1.1.7). Genes: dapF (LPTSP4_17210, A0A2P2DZZ2)
  (2S,6S)-2,6-diaminopimelate = meso-2,6-diaminopimelate [RHEA:15393]

Not placed at a step:
Other members. Genes: asd (LPTSP4_34740, A0A2P2E4Z7)
